EMBL GEMs Leeuwenhoekiella marinoflava DSM 3653: Oxidative Phosphorylation
Organism: Leeuwenhoekiella marinoflava DSM 3653
16 reactions and 16 genes.
The model file names no subsystems; reactions are grouped by the subsystem or pathway that their identifiers have in BiGG, VMH, KEGG or MetaCyc, so a group may be only a fragment of its pathway.

1. Glycerol-3-phosphate dehydrogenase (ubiquinone-8) (G3PD5)
   Glycerol 3-phosphate + Ubiquinone-8 -> Dihydroxyacetone phosphate + Ubiquinol-8  (cytosol)
   Genes: WP_073098735.1

2. Glycerol-3-phosphate dehydrogenase (menaquinone-8) (G3PD6)
   Glycerol 3-phosphate + Menaquinone 8 -> Dihydroxyacetone phosphate + Menaquinol 8  (cytosol)
   Genes: WP_073098735.1

3. Glucose dehydrogenase (ubiquinone-8 as acceptor) (periplasm) (GLCDpp)
   Ubiquinone-8 [cytosol] + D-Glucose [periplasm] + H2O [periplasm] -> Ubiquinol-8 [cytosol] + D-Gluconate [periplasm] + H+ [periplasm]
   Genes: WP_073098179.1

4. L-Lactate dehydrogenase (ubiquinone) (L_LACD2), EC 1.1.2.3
   L-Lactate + Ubiquinone-8 -> Pyruvate + Ubiquinol-8  (cytosol)
   Genes: WP_073100605.1

5. L-Lactate dehydrogenase (menaquinone) (L_LACD3), EC 1.1.2.3
   L-Lactate + Menaquinone 8 -> Menaquinol 8 + Pyruvate  (cytosol)
   Genes: WP_073100605.1

6. NADH dehydrogenase (menaquinone-8 & 0 protons) (NADH10)
   H+ + Menaquinone 8 + NADH -> Menaquinol 8 + NAD+  (cytosol)
   Genes: WP_073100221.1

7. NADH dehydrogenase (ubiquinone-8 ) (NADH5)
   H+ + NADH + Ubiquinone-8 -> NAD+ + Ubiquinol-8  (cytosol)
   Genes: WP_073100221.1

8. NADPH Quinone Reductase (Ubiquinone-8) (NADPHQR2)
   H+ + NADPH + Ubiquinone-8 -> NADP+ + Ubiquinol-8  (cytosol)
   Genes: WP_073097751.1 or WP_073098651.1

9. NADPH Quinone Reductase (Menaquinone-8) (NADPHQR3)
   H+ + Menaquinone 8 + NADPH -> Menaquinol 8 + NADP+  (cytosol)
   Genes: WP_073097751.1

10. Nitrite Reductase (NADH) (NTRIR2x), EC 1.7.1.4
   5 H+ + 3 NADH + Nitrite -> 2 H2O + 3 NAD+ + Ammonium  (cytosol)
   Genes: WP_073098032.1 and WP_073098038.1

11. QRr
   H+ + NADPH + Ubiquinone -> NADP+ + Ubiquinol  (cytosol)
   Genes: WP_073098984.1

12. Thioredoxin reductase (NADPH) (TRDR), EC 1.8.1.9
   H+ + NADPH + Oxidized thioredoxin -> NADP+ + Reduced thioredoxin  (cytosol)
   Genes: WP_073098181.1 or WP_073099904.1 or WP_073099935.1 or WP_073100792.1 or WP_073100821.1 or (WP_073098181.1 and WP_073098480.1) or (WP_073098181.1 and WP_073098993.1) or (WP_073098181.1 and WP_073099935.1)

13. Glycerol-3-phosphate dehydrogenase (demethylmenaquinone-8) (G3PD7), EC 1.1.99.5
   2-Demethylmenaquinone 8 + Glycerol 3-phosphate -> 2-Demethylmenaquinol 8 + Dihydroxyacetone phosphate  (cytosol)
   Genes: WP_073098735.1

14. Trimethylamine N-oxide reductase (demethylmenaquinol 8) (TMAOR2e)
   2-Demethylmenaquinol 8 [cytosol] + H+ [extracellular space] + Trimethylamine N-oxide [extracellular space] -> 2-Demethylmenaquinone 8 [cytosol] + H2O [extracellular space] + Trimethylamine [extracellular space]

15. NADH dehydrogenase (demethylmenaquinone-8 & 0 protons) (NADH9)
   2-Demethylmenaquinone 8 + H+ + NADH -> 2-Demethylmenaquinol 8 + NAD+  (cytosol)
   Genes: WP_073100221.1

16. NADPH Quinone Reductase (2-Demethylmenaquinone-8) (NADPHQR4)
   2-Demethylmenaquinone 8 + H+ + NADPH -> 2-Demethylmenaquinol 8 + NADP+  (cytosol)
   Genes: WP_073097751.1

Genes: WP_073098735.1, WP_073098179.1, WP_073100605.1, WP_073100221.1, WP_073097751.1, WP_073098651.1, WP_073098032.1, WP_073098038.1, WP_073098984.1, WP_073098181.1, WP_073099904.1, WP_073099935.1, WP_073100792.1, WP_073100821.1, WP_073098480.1, WP_073098993.1